Organism: Mycosarcoma maydis. Proteins placed by automatic annotation (unreviewed entries).

Sub-pathway: alpha-D-mannose 1-phosphate from D-fructose 6-phosphate
Step 1 of 2: mannose-6-phosphate isomerase (EC 5.3.1.8). Genes: UMAG_06167 (A0A0D1BUK2)
  D-mannose 6-phosphate = D-fructose 6-phosphate [RHEA:12356]
Step 2 of 2: phosphomannomutase (EC 5.4.2.8). Genes: UMAG_04703 (A0A0D1DRY5)
  alpha-D-mannose 1-phosphate = D-mannose 6-phosphate [RHEA:11140]

Pathway: GDP-alpha-D-mannose biosynthesis (nucleotide-sugar biosynthesis) in Mycosarcoma maydis.
